Organism: Tripterygium wilfordii
Source: MapMan bin assignment (PLAZA 5.0)

Genes assigned to this bin (1):
- TWI15G0799

MapMan bin: Carbohydrate metabolism > starch metabolism > degradation > dephosphorylation > phosphoglucan phosphatase (SEX4)
Identifier: 3.2.3.2.1
Parent bin: Carbohydrate metabolism > starch metabolism > degradation > dephosphorylation
